A KEGG organism pathway
Organism: Bacillus zhangzhouensis (Prokaryotes > Bacteria > Bacilli > Bacillus)
The steps and any description are KEGG's general ones. This genome's genes are matched to them by orthology.
Only part of this genome's gene assignments is listed here.

## Reactions
  4-Chlorocatechol => 5-Chloro-2-hydroxymuconic semialdehyde. 4-Chlorocatechol + Oxygen <=> 5-Chloro-2-hydroxymuconic semialdehyde (R05406, EC 1.13.11.2). Catalysed by catechol 2,3-dioxygenase: NF868_16250.

Name of this pathway: Chlorocyclohexane and chlorobenzene degradation - Bacillus zhangzhouensis
KEGG pathway bzh00361
Class: Metabolism > Xenobiotics biodegradation and metabolism
